Organism: Haloferax volcanii DS2. Proteins placed by automatic annotation (unreviewed entries).

Sub-pathway: 5-aminolevulinate from L-glutamyl-tRNA(Glu)
Step 1 of 2: glutamyl-tRNA reductase (EC 1.2.1.70). Genes: hemA (HVO_2311, D4GWE6)
  (S)-4-amino-5-oxopentanoate + tRNA(Glu) + NADP(+) = L-glutamyl-tRNA(Glu) + NADPH + H(+) [RHEA:12344]
Step 2 of 2: glutamate-1-semialdehyde 2,1-aminomutase (EC 5.4.3.8). Genes: hemL (HVO_0081, D4GYS6)
  (S)-4-amino-5-oxopentanoate = 5-aminolevulinate [RHEA:14265]

Sub-pathway: coproporphyrinogen-III from 5-aminolevulinate
Step 1 of 4: porphobilinogen synthase (EC 4.2.1.24). Genes: hemB (HVO_0087, D4GYT2)
  2 5-aminolevulinate = porphobilinogen + 2 H2O + H(+) [RHEA:24064]

Pathway: protoporphyrin-IX biosynthesis (porphyrin-containing compound metabolism) in Haloferax volcanii DS2.
